Gluconeogenesis in Mixta tenebrionis

Class: Carbohydrate biosynthesis. Proteins placed by automatic annotation (unreviewed entries).

Member: pyruvate, water dikinase (EC 2.7.9.2). Genes: ppsA (FKM52_00625, A0A506VGQ5)
  pyruvate + ATP + H2O = phosphoenolpyruvate + AMP + phosphate + 2 H(+) [RHEA:11364]
Member: glucose-6-phosphate isomerase (EC 5.3.1.9). Genes: pgi (FKM52_16500, A0A506V541)
  alpha-D-glucose 6-phosphate = beta-D-fructose 6-phosphate [RHEA:11816]
Member: triose-phosphate isomerase (EC 5.3.1.1). Genes: tpiA (FKM52_17940, A0A506V509), FKM52_01445 (A0A506VHH0)
  D-glyceraldehyde 3-phosphate = dihydroxyacetone phosphate [RHEA:18585]
Member: phosphoenolpyruvate carboxykinase (ATP) (EC 4.1.1.49). Genes: pckA (FKM52_12095, A0A506V9C5)
  oxaloacetate + ATP = phosphoenolpyruvate + ADP + CO2 [RHEA:18617]
